AMP biosynthesis via salvage pathway in Podilymbus podiceps

Class: Purine metabolism. Proteins placed by automatic annotation (unreviewed entries).

Sub-pathway: AMP from adenine
Step 1 of 1: adenine phosphoribosyltransferase (EC 2.4.2.7). Genes: Aprt (PODPOD_R12412, A0A7L0T3M2)
  AMP + diphosphate = 5-phospho-alpha-D-ribose 1-diphosphate + adenine [RHEA:16609]
